CMP-3-deoxy-D-manno-octulosonate biosynthesis in Spirosoma taeanense

Class: Nucleotide-sugar biosynthesis. Proteins placed by automatic annotation (unreviewed entries).

Sub-pathway: CMP-3-deoxy-D-manno-octulosonate from 3-deoxy-D-manno-octulosonate and CTP
Step 1 of 1: 3-deoxy-manno-octulosonate cytidylyltransferase (EC 2.7.7.38). Genes: kdsB (HNV11_08290, A0A6M5Y869)
  3-deoxy-alpha-D-manno-oct-2-ulosonate + CTP = CMP-3-deoxy-beta-D-manno-octulosonate + diphosphate [RHEA:23448]
